L-isoleucine biosynthesis in Candidatus Hoaglandella endobia

Class: Amino-acid biosynthesis. Proteins placed by automatic annotation (unreviewed entries).

Sub-pathway: L-isoleucine from 2-oxobutanoate
Step 2 of 4: ketol-acid reductoisomerase (NADP(+)) (EC 1.1.1.86); ketol-acid reductoisomerase [NAD(P)(+)] (EC 1.1.1.383). Genes: ilvC (TPER_HE00505, A0A143WUH0)
  (2R)-2,3-dihydroxy-3-methylbutanoate + NADP(+) = (2S)-2-acetolactate + NADPH + H(+) [RHEA:22068]
  (2R,3R)-2,3-dihydroxy-3-methylpentanoate + NADP(+) = (S)-2-ethyl-2-hydroxy-3-oxobutanoate + NADPH + H(+) [RHEA:13493]
Step 3 of 4: dihydroxy-acid dehydratase (EC 4.2.1.9). Genes: ilvD (TPER_HE00504, A0A143WUT8)
  (2R)-2,3-dihydroxy-3-methylbutanoate = 3-methyl-2-oxobutanoate + H2O [RHEA:24809]
  (2R,3R)-2,3-dihydroxy-3-methylpentanoate = (S)-3-methyl-2-oxopentanoate + H2O [RHEA:27694]
